Biotin biosynthesis in Sulfuritortus calidifontis

Class: Cofactor biosynthesis. Proteins placed by automatic annotation (unreviewed entries).

Sub-pathway: 7,8-diaminononanoate from 8-amino-7-oxononanoate (SAM route)
Step 1 of 1: adenosylmethionine--8-amino-7-oxononanoate transaminase (EC 2.6.1.62). Genes: bioA (EDC61_106120, A0A4V2UQR4)
  (8S)-8-amino-7-oxononanoate + S-adenosyl-L-methionine = S-adenosyl-4-methylsulfanyl-2-oxobutanoate + (7R,8S)-7,8-diammoniononanoate [RHEA:16861]

Sub-pathway: biotin from 7,8-diaminononanoate
Step 1 of 2: dethiobiotin synthase (EC 6.3.3.3). Genes: bioD (EDC61_102166, A0A4V2UQY9)
  (7R,8S)-7,8-diammoniononanoate + CO2 + ATP = (4R,5S)-dethiobiotin + ADP + phosphate + 3 H(+) [RHEA:15805]
Step 2 of 2: biotin synthase (EC 2.8.1.6). Genes: bioB (EDC61_102162, A0A4R3JXW8)
  (4R,5S)-dethiobiotin + (sulfur carrier)-SH + 2 reduced [2Fe-2S]-[ferredoxin] + 2 S-adenosyl-L-methionine = (sulfur carrier)-H + biotin + 2 5'-deoxyadenosine + 2 L-methionine + 2 oxidized [2Fe-2S]-[ferredoxin] [RHEA:22060]

Not placed at a step:
Member: malonyl-[acyl-carrier protein] O-methyltransferase (EC 2.1.1.197). Genes: bioC (EDC61_102165, A0A4R3K0P3)
  malonyl-[ACP] + S-adenosyl-L-methionine = malonyl-[ACP] methyl ester + S-adenosyl-L-homocysteine [RHEA:17105]
Member: 8-amino-7-oxononanoate synthase (EC 2.3.1.47). Genes: bioF (EDC61_102163, A0A4R3JY80)
  6-carboxyhexanoyl-[ACP] + L-alanine + H(+) = (8S)-8-amino-7-oxononanoate + holo-[ACP] + CO2 [RHEA:42288]
Member: pimeloyl-[acyl-carrier protein] methyl ester esterase (EC 3.1.1.85). Genes: bioH (EDC61_102164, A0A4R3JY54)
  6-carboxyhexanoyl-[ACP] methyl ester + H2O = 6-carboxyhexanoyl-[ACP] + methanol + H(+) [RHEA:42700]
